EMBL GEMs Conexibacter woesei DSM 14684: Fatty Acid Degradation
Organism: Conexibacter woesei DSM 14684
3 reactions and 7 genes.
The model file names no subsystems; reactions are grouped by the subsystem or pathway that their identifiers have in BiGG, VMH, KEGG or MetaCyc, so a group may be only a fragment of its pathway.

- Crotonoyl-CoA + H+ + Nicotinamide adenine dinucleotide - reduced => Butanoyl-CoA + Nicotinamide adenine dinucleotide in the cytosol. Acyl-CoA dehydrogenase (butanoyl-CoA) (EC 1.3.99.2), encoded by WP_012931721.1 or WP_012933609.1 or WP_012934152.1 or WP_012936164.1.
- H+ + Trans-Hex-2-enoyl-CoA + Nicotinamide adenine dinucleotide - reduced => Hexanoyl-CoA (n-C6:0CoA) + Nicotinamide adenine dinucleotide in the cytosol. Acyl-CoA dehydrogenase (hexanoyl-CoA) (EC 1.3.1.44), encoded by WP_012931721.1 or WP_012934152.1 or WP_012936164.1.
- ATP + Coenzyme A + Tetradecanoate (n-C14:0) => AMP + Diphosphate + Tetradecanoyl-CoA (n-C14:0CoA) in the cytosol. Fatty acid  CoA ligase  tetradecanoate, encoded by WP_012931730.1 or WP_012932494.1 or WP_012934145.1.

Genes: WP_012931721.1, WP_012933609.1, WP_012934152.1, WP_012936164.1, WP_012931730.1, WP_012932494.1, WP_012934145.1